A KEGG organism pathway
Organism: Pedobacter endophyticus (Prokaryotes > Bacteria > Bacteroidota > Pedobacter)
The steps and any description are KEGG's general ones. This genome's genes are matched to them by orthology.

## Reaction sequence 1
1) Acetyl-CoA <=> Acetyl phosphate. Acetyl-CoA + Orthophosphate <=> CoA + Acetyl phosphate (R00230, EC 2.3.1.8). Catalysed by phosphate acetyltransferase: pta (IZT61_21440).
2) Acetyl phosphate <=> Acetate. ATP + Acetate <=> ADP + Acetyl phosphate (R00315, EC 2.7.2.1). Catalysed by acetate kinase: IZT61_21435.

## Further reactions
- Taurine => 5-L-Glutamyl-taurine. (5-L-Glutamyl)-peptide + Taurine <=> Peptide + 5-L-Glutamyl-taurine (R01687, EC 2.3.2.2). Catalysed by gamma-glutamyltranspeptidase / glutathione hydrolase: ggt (IZT61_15930).
- L-Alanine <=> Pyruvate. L-Alanine + NAD+ + H2O <=> Pyruvate + Ammonia + NADH + H+ (R00396, EC 1.4.1.1). Catalysed by alanine dehydrogenase: IZT61_12940.

Name of this pathway: Taurine and hypotaurine metabolism - Pedobacter endophyticus
KEGG pathway pex00430
Class: Metabolism > Metabolism of other amino acids

## Modules complete in this genome
- Phosphate acetyltransferase-acetate kinase pathway, acetyl-CoA => acetate (M00579)
